Organism: Digitaria exilis
Source: MapMan bin assignment (PLAZA 5.0)

Genes assigned to this bin (2):
- Dexi3B01G0022730
- Dexi3A01G0022030

MapMan bin: Vesicle trafficking > post-Golgi trafficking > vesicle tethering > RAB-GTPase membrane association > RAB-GDI displacement factor (GDF) activities > A-class Rab-GDF protein
Identifier: 22.3.4.4.3.1
Parent bin: Vesicle trafficking > post-Golgi trafficking > vesicle tethering > RAB-GTPase membrane association > RAB-GDI displacement factor (GDF) activities
